Organism: Homo sapiens

Components:
- PFDN1 (Prefoldin subunit 1, UniProt O60925)
- KATNA1 (Katanin p60 ATPase-containing subunit A1, UniProt O75449)
- FBXW4 (F-box/WD repeat-containing protein 4, UniProt P57775)
- VBP1 (Prefoldin subunit 3, UniProt P61758)
- PRKG2 (cGMP-dependent protein kinase 2, UniProt Q13237)
- KRTAP13-3 (Keratin-associated protein 13-3, UniProt Q3SY46)
- DCAF12 (DDB1- and CUL4-associated factor 12, UniProt Q5T6F0)
- TIPARP (Protein mono-ADP-ribosyltransferase TIPARP, UniProt Q7Z3E1)
- MARCHF9 (E3 ubiquitin-protein ligase MARCHF9, UniProt Q86YJ5)
- PFDN5 (Prefoldin subunit 5, UniProt Q99471)
- KATNB1 (Katanin p80 WD40 repeat-containing subunit B1, UniProt Q9BVA0)
- KATNAL1 (Katanin p60 ATPase-containing subunit A-like 1, UniProt Q9BW62)
- MTFR1L (Mitochondrial fission regulator 1-like, UniProt Q9H019)
- KATNBL1 (KATNB1-like protein 1, UniProt Q9H079)
- RC3H2 (Roquin-2, UniProt Q9HBD1)
- PFDN4 (Prefoldin subunit 4, UniProt Q9NQP4)
- WSB2 (WD repeat and SOCS box-containing protein 2, UniProt Q9NYS7)
- PFDN2 (Prefoldin subunit 2, UniProt Q9UHV9)

hu.MAP: huMAP3_11361.1
Evidence: machine learning method evidence used in automatic assertion (ECO:0008004)

Complex: Predicted complex DCAF12-FBXW4-KATNA1-KATNAL1 and others
Complex Portal accession: CPX-13742